Formaldehyde degradation in Advenella mimigardefordensis DPN7

Class: One-carbon metabolism. Proteins placed by automatic annotation (unreviewed entries).

Sub-pathway: formate from formaldehyde (glutathione route)
Step 1 of 3: S-(hydroxymethyl)glutathione synthase (EC 4.4.1.22). Genes: gfa (MIM_c14300, W0P9V6)
  S-(hydroxymethyl)glutathione = glutathione + formaldehyde [RHEA:22488]
